EMBL GEMs Niameybacter massiliensis Mt14: Cell Envelope Biosynthesis
Organism: Niameybacter massiliensis Mt14
106 reactions and 39 genes.
The model file names no subsystems; reactions are grouped by the subsystem or pathway that their identifiers have in BiGG, VMH, KEGG or MetaCyc, so a group may be only a fragment of its pathway.

- Acetoacetyl-ACP + H+ + NADPH <-> (3R)-3-Hydroxyacyl-[acyl-carrier protein] + NADP+ in the cytosol. 3-oxoacyl-[acyl-carrier-protein] reductase (n-C4:0) (EC 1.1.1.100), encoded by WP_053982468.1 or WP_053983268.1.
- (3R)-3-Hydroxyacyl-[acyl-carrier protein] -> But-2-enoyl-[acyl-carrier protein] + H2O in the cytosol. 3-hydroxyacyl-[acyl-carrier-protein] dehydratase (n-C4:0) (EC 4.2.1.58), encoded by WP_053982471.1.
- But-2-enoyl-[acyl-carrier protein] + H+ + NADH -> Butyryl-ACP (n-C4:0ACP) + NAD+ in the cytosol. Enoyl-[acyl-carrier-protein] reductase (NADH) (n-C4:0) (EC 2.3.1.-), encoded by WP_053982466.1.
- Butyryl-ACP (n-C4:0ACP) + H+ + Malonyl-[acyl-carrier protein] -> 3-Oxohexanoyl-[acyl-carrier protein] + Acyl carrier protein + CO2 in the cytosol. 3-oxoacyl-[acyl-carrier-protein] synthase (n-C6:0) (EC 2.3.1.86), encoded by WP_053982465.1 or WP_053982469.1.
- 3-Oxohexanoyl-[acyl-carrier protein] + H+ + NADPH <-> (R)-3-Hydroxyhexanoyl-[acyl-carrier protein] + NADP+ in the cytosol. 3-oxoacyl-[acyl-carrier-protein] reductase (n-C6:0) (EC 2.3.1.86), encoded by WP_053982468.1 or WP_053983268.1.
- (R)-3-Hydroxyhexanoyl-[acyl-carrier protein] -> H2O + Trans-Hex-2-enoyl-[acyl-carrier protein] in the cytosol. 3-hydroxyacyl-[acyl-carrier-protein] dehydratase (n-C6:0) (EC 4.2.1.59), encoded by WP_053982471.1.
- H+ + NADH + Trans-Hex-2-enoyl-[acyl-carrier protein] -> Hexanoyl-ACP (n-C6:0ACP) + NAD+ in the cytosol. Enoyl-[acyl-carrier-protein] reductase (NADH) (n-C6:0) (EC 2.3.1.-), encoded by WP_053982466.1.
- H+ + Hexanoyl-ACP (n-C6:0ACP) + Malonyl-[acyl-carrier protein] -> 3-Oxooctanoyl-[acyl-carrier protein] + Acyl carrier protein + CO2 in the cytosol. 3-oxoacyl-[acyl-carrier-protein] synthase (n-C8:0) (EC 2.3.1.86), encoded by WP_053982465.1 or WP_053982469.1.
- 3-Oxooctanoyl-[acyl-carrier protein] + H+ + NADPH <-> (R)-3-Hydroxyoctanoyl-[acyl-carrier protein] + NADP+ in the cytosol. 3-oxoacyl-[acyl-carrier-protein] reductase (n-C8:0) (EC 2.3.1.86), encoded by WP_053982468.1 or WP_053983268.1.
- (R)-3-Hydroxyoctanoyl-[acyl-carrier protein] -> H2O + Trans-Oct-2-enoyl-[acyl-carrier protein] in the cytosol. 3-hydroxyacyl-[acyl-carrier-protein] dehydratase (n-C8:0) (EC 4.2.1.59), encoded by WP_053982471.1.
- H+ + NADH + Trans-Oct-2-enoyl-[acyl-carrier protein] -> NAD+ + Octanoyl-ACP (n-C8:0ACP) in the cytosol. Enoyl-[acyl-carrier-protein] reductase (NADH) (n-C8:0) (EC 2.3.1.-), encoded by WP_053982466.1.
- H+ + Malonyl-[acyl-carrier protein] + Octanoyl-ACP (n-C8:0ACP) -> 3-Oxodecanoyl-[acyl-carrier protein] + Acyl carrier protein + CO2 in the cytosol. 3-oxoacyl-[acyl-carrier-protein] synthase (n-C10:0) (EC 2.3.1.86), encoded by WP_053982465.1 or WP_053982469.1.
- 3-Oxodecanoyl-[acyl-carrier protein] + H+ + NADPH <-> (R)-3-Hydroxydecanoyl-[acyl-carrier protein] + NADP+ in the cytosol. 3-oxoacyl-[acyl-carrier-protein] reductase (n-C10:0) (EC 2.3.1.86), encoded by WP_053982468.1 or WP_053983268.1.
- (R)-3-Hydroxydecanoyl-[acyl-carrier protein] -> H2O + Trans-Dec-2-enoyl-[acyl-carrier protein] in the cytosol. 3-hydroxyacyl-[acyl-carrier-protein] dehydratase (n-C10:0) (EC 4.2.1.59), encoded by WP_053982471.1.
- H+ + NADH + Trans-Dec-2-enoyl-[acyl-carrier protein] -> Decanoyl-ACP (n-C10:0ACP) + NAD+ in the cytosol. Enoyl-[acyl-carrier-protein] reductase (NADH) (n-C10:0) (EC 2.3.1.-), encoded by WP_053982466.1.
- Decanoyl-ACP (n-C10:0ACP) + H+ + Malonyl-[acyl-carrier protein] -> 3-Oxododecanoyl-[acyl-carrier protein] + Acyl carrier protein + CO2 in the cytosol. 3-oxoacyl-[acyl-carrier-protein] synthase (n-C12:0) (EC 2.3.1.86), encoded by WP_053982465.1 or WP_053982469.1.
- 3-Oxododecanoyl-[acyl-carrier protein] + H+ + NADPH <-> (R)-3-Hydroxydodecanoyl-[acyl-carrier protein] + NADP+ in the cytosol. 3-oxoacyl-[acyl-carrier-protein] reductase (n-C12:0) (EC 2.3.1.86), encoded by WP_053982468.1 or WP_053983268.1.
- (R)-3-Hydroxydodecanoyl-[acyl-carrier protein] -> H2O + Trans-Dodec-2-enoyl-[acyl-carrier protein] in the cytosol. 3-hydroxyacyl-[acyl-carrier-protein] dehydratase (n-C12:0) (EC 4.2.1.59), encoded by WP_053982471.1.
- H+ + NADH + Trans-Dodec-2-enoyl-[acyl-carrier protein] -> Dodecanoyl-ACP (n-C12:0ACP) + NAD+ in the cytosol. Enoyl-[acyl-carrier-protein] reductase (NADH) (n-C12:0) (EC 2.3.1.-), encoded by WP_053982466.1.
- Dodecanoyl-ACP (n-C12:0ACP) + H+ + Malonyl-[acyl-carrier protein] -> 3-Oxotetradecanoyl-[acyl-carrier protein] + Acyl carrier protein + CO2 in the cytosol. 3-oxoacyl-[acyl-carrier-protein] synthase (n-C14:0) (EC 2.3.1.86), encoded by WP_053982465.1 or WP_053982469.1.
- 3-Oxotetradecanoyl-[acyl-carrier protein] + H+ + NADPH <-> (R)-3-Hydroxytetradecanoyl-[acyl-carrier protein] + NADP+ in the cytosol. 3-oxoacyl-[acyl-carrier-protein] reductase (n-C14:0) (EC 2.3.1.86), encoded by WP_053982468.1 or WP_053983268.1.
- (R)-3-Hydroxytetradecanoyl-[acyl-carrier protein] -> H2O + Trans-Tetradec-2-enoyl-[acyl-carrier protein] in the cytosol. 3-hydroxyacyl-[acyl-carrier-protein] dehydratase (n-C14:0) (EC 4.2.1.59), encoded by WP_053982471.1.
- H+ + NADH + Trans-Tetradec-2-enoyl-[acyl-carrier protein] -> Myristoyl-ACP (n-C14:0ACP) + NAD+ in the cytosol. Enoyl-[acyl-carrier-protein] reductase (NADH) (n-C14:0) (EC 2.3.1.-), encoded by WP_053982466.1.
- H+ + Malonyl-[acyl-carrier protein] + Myristoyl-ACP (n-C14:0ACP) -> 3-Oxohexadecanoyl-[acyl-carrier protein] + Acyl carrier protein + CO2 in the cytosol. 3-oxoacyl-[acyl-carrier-protein] synthase (n-C16:0) (EC 2.3.1.86), encoded by WP_053982465.1 or WP_053982469.1.
- 3-Oxohexadecanoyl-[acyl-carrier protein] + H+ + NADPH <-> R-3-hydroxypalmitoyl-[acyl-carrier protein] + NADP+ in the cytosol. 3-oxoacyl-[acyl-carrier-protein] reductase (n-C16:0) (EC 2.3.1.86), encoded by WP_053982468.1 or WP_053983268.1.
- R-3-hydroxypalmitoyl-[acyl-carrier protein] -> H2O + Trans-Hexadec-2-enoyl-[acyl-carrier protein] in the cytosol. 3-hydroxyacyl-[acyl-carrier-protein] dehydratase (n-C16:0) (EC 4.2.1.59), encoded by WP_053982471.1.
- H+ + NADH + Trans-Hexadec-2-enoyl-[acyl-carrier protein] -> NAD+ + Palmitoyl-ACP (n-C16:0ACP) in the cytosol. Enoyl-[acyl-carrier-protein] reductase (NADH) (n-C16:0) (EC 1.3.1.9), encoded by WP_053982466.1.
- H+ + Malonyl-[acyl-carrier protein] + Palmitoyl-ACP (n-C16:0ACP) -> 3-Oxooctadecanoyl-[acyl-carrier protein] + Acyl carrier protein + CO2 in the cytosol. 3-oxoacyl-[acyl-carrier-protein] synthase (n-C18:0) (EC 2.3.1.41), encoded by WP_053982465.1 or WP_053982469.1.
- 3-Oxooctadecanoyl-[acyl-carrier protein] + H+ + NADPH <-> (R)-3-Hydroxyoctadecanoyl-[acyl-carrier protein] + NADP+ in the cytosol. 3-oxoacyl-[acyl-carrier-protein] reductase (n-C18:0) (EC 1.1.1.100), encoded by WP_053982468.1 or WP_053983268.1.
- (R)-3-Hydroxyoctadecanoyl-[acyl-carrier protein] -> H2O + Trans-octadec-2-enoyl-[acyl-carrier protein] in the cytosol. 3-hydroxyacyl-[acyl-carrier-protein] dehydratase (n-C18:0) (EC 4.2.1.61), encoded by WP_053982471.1.
- H+ + NADH + Trans-octadec-2-enoyl-[acyl-carrier protein] -> NAD+ + Octadecanoyl-ACP (n-C18:0ACP) in the cytosol. Enoyl-[acyl-carrier-protein] reductase (NADH) (n-C18:0) (EC 1.3.1.9), encoded by WP_053982466.1.
- Acyl carrier protein + ATP + Tetradecanoate (n-C14:0) -> AMP + Myristoyl-ACP (n-C14:0ACP) + Diphosphate in the cytosol. Acyl-[acyl-carrier-protein] synthetase (n-C14:0) (EC 6.2.1.20), encoded by WP_053985853.1.
- Acyl carrier protein + ATP + Tetradecenoate (n-C14:1) -> AMP + Diphosphate + Cis-tetradec-7-enoyl-[acyl-carrier protein] (n-C14:1) in the cytosol. Acyl-[acyl-carrier-protein] synthetase  (n-C14:1) (EC 6.2.1.20), encoded by WP_053985853.1.
- H+ + Malonyl-[acyl-carrier protein] + Cis-tetradec-7-enoyl-[acyl-carrier protein] (n-C14:1) -> 3-oxo-cis-palm-9-eoyl-[acyl-carrier protein] + Acyl carrier protein + CO2 in the cytosol. 3-oxoacyl-[acyl-carrier-protein] synthase (n-C16:1) (EC 2.3.1.41), encoded by WP_053982465.1 or WP_053982469.1.
- 3-oxo-cis-palm-9-eoyl-[acyl-carrier protein] + H+ + NADPH -> (R)-3-hydroxy-cis-palm-9-eoyl-[acyl-carrier protein] + NADP+ in the cytosol. 3-oxoacyl-[acyl-carrier-protein] reductase (n-C16:1) (EC 1.1.1.100), encoded by WP_053982468.1 or WP_053983268.1.
- (R)-3-hydroxy-cis-palm-9-eoyl-[acyl-carrier protein] -> H2O + Trans-3-cis-9-palmitoleoyl-[acyl-carrier protein] in the cytosol. 3-hydroxyacyl-[acyl-carrier-protein] dehydratase (n-C16:1) (EC 4.2.1.61), encoded by WP_053982471.1.
- H+ + NADH + Trans-3-cis-9-palmitoleoyl-[acyl-carrier protein] -> Cis-hexadec-9-enoyl-[acyl-carrier protein] (n-C16:1) + NAD+ in the cytosol. Enoyl-[acyl-carrier-protein] reductase (NADH) (n-C16:1) (EC 1.3.1.9), encoded by WP_053982466.1.
- H+ + Cis-hexadec-9-enoyl-[acyl-carrier protein] (n-C16:1) + Malonyl-[acyl-carrier protein] -> 3-oxo-cis-vacc-11-enoyl-[acyl-carrier protein] + Acyl carrier protein + CO2 in the cytosol. 3-oxoacyl-[acyl-carrier-protein] synthase (n-C18:1) (EC 2.3.1.179), encoded by WP_053982465.1 or WP_053982469.1.
- 3-oxo-cis-vacc-11-enoyl-[acyl-carrier protein] + H+ + NADPH -> (R)-3-hydroxy-cis-vacc-11-enoyl-[acyl-carrier protein] + NADP+ in the cytosol. 3-oxoacyl-[acyl-carrier-protein] reductase (n-C18:1) (EC 1.1.1.100), encoded by WP_053982468.1 or WP_053983268.1.
- (R)-3-hydroxy-cis-vacc-11-enoyl-[acyl-carrier protein] -> H2O + Trans-3-cis-11-vacceoyl-[acyl-carrier protein] in the cytosol. 3-hydroxyacyl-[acyl-carrier-protein] dehydratase (n-C18:1) (EC 4.2.1.61), encoded by WP_053982471.1.
- H+ + NADH + Trans-3-cis-11-vacceoyl-[acyl-carrier protein] -> NAD+ + Cis-octadec-11-enoyl-[acyl-carrier protein] (n-C18:1) in the cytosol. Enoyl-[acyl-carrier-protein] reductase (NADH) (n-C18:1) (EC 1.3.1.9), encoded by WP_053982466.1.
- Acyl carrier protein + ATP + Hexadecanoate (n-C16:0) -> AMP + Palmitoyl-ACP (n-C16:0ACP) + Diphosphate in the cytosol. Acyl-[acyl-carrier-protein] synthetase  (n-C16:0) (EC 6.2.1.20), encoded by WP_053985853.1.
- Acyl carrier protein + ATP + Hexadecenoate (n-C16:1) -> AMP + Cis-hexadec-9-enoyl-[acyl-carrier protein] (n-C16:1) + Diphosphate in the cytosol. Acyl-[acyl-carrier-protein] synthetase  (n-C16:1), encoded by WP_053985853.1.
- Acyl carrier protein + ATP + Octadecenoate (n-C18:1) -> AMP + Cis-octadec-11-enoyl-[acyl-carrier protein] (n-C18:1) + Diphosphate in the cytosol. Acyl-[acyl-carrier-protein] synthetase  (n-C18:1), encoded by WP_053985853.1.
- Acyl carrier protein + ATP + Octadecanoate (n-C18:0) -> AMP + Octadecanoyl-ACP (n-C18:0ACP) + Diphosphate in the cytosol. Acyl-[acyl-carrier-protein] synthetase  (n-C18:0) (EC 6.2.1.20), encoded by WP_053985853.1.
- Acyl carrier protein + ATP + Dodecanoate (n-C12:0) -> AMP + Dodecanoyl-ACP (n-C12:0ACP) + Diphosphate in the cytosol. Acyl-[acyl-carrier-protein] synthetase  (n-C12:0) (EC 6.2.1.), encoded by WP_053985853.1.
- Acyl carrier protein + ATP + Decanoate (n-C10:0) -> AMP + Decanoyl-ACP (n-C10:0ACP) + Diphosphate in the cytosol. Acyl-[acyl-carrier-protein] synthetase  (n-C10:0) (EC 6.2.1.20), encoded by WP_053985853.1.
- Decanoyl-ACP (n-C10:0ACP) + H2O -> Acyl carrier protein + Decanoate (n-C10:0) + H+ in the cytosol. Fatty-acyl-ACP hydrolase (EC 3.1.2.21), no gene assigned.
- Acyl carrier protein + ATP + Octanoate (n-C8:0) -> AMP + Octanoyl-ACP (n-C8:0ACP) + Diphosphate in the cytosol. Acyl-[acyl-carrier-protein] synthetase  (n-C8:0) (EC 6.2.1.), encoded by WP_053985853.1.
- H2O + Octanoyl-ACP (n-C8:0ACP) -> Acyl carrier protein + H+ + Octanoate (n-C8:0) in the cytosol. Fatty-acyl-ACP hydrolase (EC 3.1.2.21), no gene assigned.
- Trans-Dec-2-enoyl-[acyl-carrier protein] <-> Cis-dec-3-enoyl-[acyl-carrier protein] (n-C10:1) in the cytosol. Trans-2-decenoyl-ACP isomerase, no gene assigned.
- Cis-dec-3-enoyl-[acyl-carrier protein] (n-C10:1) + H+ + Malonyl-[acyl-carrier protein] -> 3-oxo-cis-dodec-5-enoyl-[acyl-carrier protein] + Acyl carrier protein + CO2 in the cytosol. 3-oxoacyl-[acyl-carrier-protein] synthase (n-C12:1) (EC 2.3.1.41), encoded by WP_053982465.1 or WP_053982469.1.
- 3-oxo-cis-dodec-5-enoyl-[acyl-carrier protein] + H+ + NADPH -> (R)-3-hydroxy-cis-dodec-5-enoyl-[acyl-carrier protein] + NADP+ in the cytosol. 3-oxoacyl-[acyl-carrier-protein] reductase (n-C12:1) (EC 1.1.1.100), encoded by WP_053982468.1 or WP_053983268.1.
- (R)-3-hydroxy-cis-dodec-5-enoyl-[acyl-carrier protein] -> H2O + Trans-3-cis-5-dodecenoyl-[acyl-carrier protein] in the cytosol. 3-hydroxyacyl-[acyl-carrier-protein] dehydratase (n-C12:1) (EC 4.2.1.61), encoded by WP_053982471.1.
- H+ + NADH + Trans-3-cis-5-dodecenoyl-[acyl-carrier protein] -> Cis-dodec-5-enoyl-[acyl-carrier protein] (n-C12:1) + NAD+ in the cytosol. Enoyl-[acyl-carrier-protein] reductase (NADH) (n-C12:1) (EC 1.3.1.9), encoded by WP_053982466.1.
- Cis-dodec-5-enoyl-[acyl-carrier protein] (n-C12:1) + H+ + Malonyl-[acyl-carrier protein] -> 3-oxo-cis-myristol-7-eoyl-[acyl-carrier protein] + Acyl carrier protein + CO2 in the cytosol. 3-oxoacyl-[acyl-carrier-protein] synthase (n-C14:1) (EC 2.3.1.41), encoded by WP_053982465.1 or WP_053982469.1.
- 3-oxo-cis-myristol-7-eoyl-[acyl-carrier protein] + H+ + NADPH -> (R)-3-hydroxy-cis-myristol-7-eoyl-[acyl-carrier protein] + NADP+ in the cytosol. 3-oxoacyl-[acyl-carrier-protein] reductase (n-C14:1) (EC 1.1.1.100), encoded by WP_053982468.1 or WP_053983268.1.
- (R)-3-hydroxy-cis-myristol-7-eoyl-[acyl-carrier protein] -> H2O + Trans-3-cis-7-myristoleoyl-[acyl-carrier protein] in the cytosol. 3-hydroxyacyl-[acyl-carrier-protein] dehydratase (n-C14:1) (EC 4.2.1.61), encoded by WP_053982471.1.
- H+ + NADH + Trans-3-cis-7-myristoleoyl-[acyl-carrier protein] -> NAD+ + Cis-tetradec-7-enoyl-[acyl-carrier protein] (n-C14:1) in the cytosol. Enoyl-[acyl-carrier-protein] reductase (NADH) (n-C14:1) (EC 1.3.1.9), encoded by WP_053982466.1.
- 2 D-Alanine + ATP <-> ADP + D-Alanyl-D-alanine + H+ + Phosphate in the cytosol. D-alanine-D-alanine ligase (reversible) (EC 6.3.2.4), encoded by WP_053985159.1 or WP_082238562.1.
- D-Alanyl-D-alanine + ATP + UDP-N-acetylmuramoyl-L-alanyl-D-gamma-glutamyl-meso-2,6-diaminopimelate -> ADP + H+ + Phosphate + UDP-N-acetylmuramoyl-L-alanyl-D-glutamyl-meso-2,6-diaminopimeloyl-D-alanyl-D-alanine in the cytosol. UDP-N-acetylmuramoyl-L-alanyl-D-glutamyl-meso-2,6-diaminopimeloyl-D-alanyl-D-alanine synthetase (EC 6.3.2.10), encoded by WP_053985163.1.
- Undecaprenyl phosphate + UDP-N-acetylmuramoyl-L-alanyl-D-glutamyl-meso-2,6-diaminopimeloyl-D-alanyl-D-alanine -> Undecaprenyl-diphospho-N-acetylmuramoyl-L-alanyl-D-glutamyl-meso-2,6-diaminopimeloyl-D-alanyl-D-alanine + UMP in the cytosol. Phospho-N-acetylmuramoyl-pentapeptide-transferase (meso-2,6-diaminopimelate) (EC 2.7.8.13), encoded by WP_053985162.1.
- UDP-N-acetyl-D-glucosamine + Undecaprenyl-diphospho-N-acetylmuramoyl-L-alanyl-D-glutamyl-meso-2,6-diaminopimeloyl-D-alanyl-D-alanine -> H+ + Undecaprenyl-diphospho-N-acetylmuramoyl-(N-acetylglucosamine)-L-ala-D-glu-meso-2,6-diaminopimeloyl-D-ala-D-ala + UDP in the cytosol. UDP-N-acetylglucosamine-N-acetylmuramyl-(pentapeptide)pyrophosphoryl-undecaprenol N-acetylglucosamine transferase (EC 2.4.1.227), encoded by WP_053982459.1 or WP_053984480.1.
- Undecaprenyl-diphospho-N-acetylmuramoyl-(N-acetylglucosamine)-L-ala-D-glu-meso-2,6-diaminopimeloyl-D-ala-D-ala [cytosol] <-> Undecaprenyl-diphospho-N-acetylmuramoyl-(N-acetylglucosamine)-L-ala-D-glu-meso-2,6-diaminopimeloyl-D-ala-D-ala [extracellular space]. PBP substrate translocator, no gene assigned.
- Two linked disacharide pentapeptide murein units (uncrosslinked, middle of chain) + Undecaprenyl-diphospho-N-acetylmuramoyl-(N-acetylglucosamine)-L-ala-D-glu-meso-2,6-diaminopimeloyl-D-ala-D-ala -> H+ + Three linked disacharide pentapeptide murein units (uncrosslinked, middle of chain) + Undecaprenyl diphosphate in the extracellular space. Murein polymerizing transglycosylase 2 (three linked units), encoded by WP_053983377.1.
- Three linked disacharide pentapeptide murein units (uncrosslinked, middle of chain) -> 2 D-Alanine + Three disacharide linked murein units (pentapeptide crosslinked tetrapeptide (A2pm->D-ala) tetrapeptide corsslinked tetrapeptide (A2pm->D-ala)) (middle of chain) in the extracellular space. Murein crosslinking transpeptidase 1A:(A2pm->D-ala) (periplasm), encoded by WP_053983377.1 or WP_053985312.1.
- H2O + Three disacharide linked murein units (pentapeptide crosslinked tetrapeptide (A2pm->D-ala) tetrapeptide corsslinked tetrapeptide (A2pm->D-ala)) (middle of chain) -> D-Alanine + Three disacharide linked murein units (tetrapeptide crosslinked tetrapeptide (A2pm->D-ala) & tetrapeptide corsslinked tetrapeptide (A2pm->D-ala)) (middle of chain) in the extracellular space. Murein D,D-carboxypeptidase (murein5px4px4p) (periplasm) (EC 3.4.16.4), encoded by WP_053985144.1 or WP_053985297.1.
- H2O + Undecaprenyl diphosphate -> H+ + Phosphate + Undecaprenyl phosphate in the extracellular space. Undecaprenyl-diphosphatase (periplasm), encoded by WP_053984900.1.
- 2 Undecaprenyl-diphospho-N-acetylmuramoyl-(N-acetylglucosamine)-L-ala-D-glu-meso-2,6-diaminopimeloyl-D-ala-D-ala -> 2 H+ + Two linked disacharide pentapeptide murein units (uncrosslinked, middle of chain) + 2 Undecaprenyl diphosphate in the extracellular space. Murein polymerizing transglycosylase, encoded by WP_053983377.1.
- Two linked disacharide pentapeptide murein units (uncrosslinked, middle of chain) -> D-Alanine + Two disacharide linked murein units, pentapeptide crosslinked tetrapeptide (A2pm->D-ala) (middle of chain) in the extracellular space. Murein crosslinking transpeptidase 1A:(A2pm->D-ala) (periplasm), encoded by WP_053983377.1 or WP_053985312.1.
- H2O + Two disacharide linked murein units, pentapeptide crosslinked tetrapeptide (A2pm->D-ala) (middle of chain) -> D-Alanine + Two disacharide linked murein units, tetrapeptide corsslinked tetrapeptide (A2pm->D-ala) (middle of chain) in the extracellular space. Murein D,D-carboxypeptidase (murein5px4p) (periplasm) (EC 3.4.16.4), encoded by WP_053985144.1 or WP_053985297.1.
- Two linked disacharide pentapeptide murein units (uncrosslinked, middle of chain) -> D-Alanyl-D-alanine + Two disacharide linked murein units, pentapeptide corsslinked tripeptide (A2pm->A2pm) (middle of chain) in the extracellular space. Murein crosslinking transpeptidase 1B:(A2pm->A2pm) (periplasm), encoded by WP_053983377.1.
- H2O + Two linked disacharide pentapeptide murein units (uncrosslinked, middle of chain) -> D-Alanine + Two linked disacharide pentapeptide and tetrapeptide murein units (uncrosslinked, middle of chain) in the extracellular space. Murein D,D-carboxypeptidase (murein5p5p) (periplasm) (EC 3.4.16.4), encoded by WP_053985144.1 or WP_053985297.1.
- H2O + Two linked disacharide pentapeptide and tetrapeptide murein units (uncrosslinked, middle of chain) -> D-Alanine + Two linked disacharide tetrapeptide murein units (uncrosslinked, middle of chain) in the extracellular space. Murein D,D-carboxypeptidase (murein5p4p) (periplasm) (EC 3.4.16.4), encoded by WP_053985144.1 or WP_053985297.1.
- Ethanolamine -> Acetaldehyde + Ammonium in the cytosol. Ethanolamine ammonia-lyase (EC 4.3.1.7), encoded by WP_053984055.1 and WP_053984056.1.
- ATP [cytosol] + CoA [cytosol] + H+ [periplasm] + Tetradecenoate (n-C14:1) [periplasm] -> AMP [cytosol] + H+ [cytosol] + Diphosphate [cytosol] + Tetradecenoyl-CoA (n-C14:1CoA) [cytosol]. Fatty-acid-CoA ligase (tetradecenoate transport via vectoral Co-A coupling), no gene assigned.
- H2O + Tetradecenoyl-CoA (n-C14:1CoA) -> CoA + H+ + Tetradecenoate (n-C14:1) in the cytosol. Fatty-acid-CoA thioesterase (tetradecenoate), no gene assigned.
- ATP [cytosol] + CoA [cytosol] + H+ [periplasm] + Hexadecenoate (n-C16:1) [periplasm] -> AMP [cytosol] + H+ [cytosol] + Hexadecenoyl-CoA (n-C16:1CoA) [cytosol] + Diphosphate [cytosol]. Fatty-acid-CoA ligase (hexadecenoate transport via vectoral Co-A coupling), no gene assigned.
- H2O + Hexadecenoyl-CoA (n-C16:1CoA) -> CoA + H+ + Hexadecenoate (n-C16:1) in the cytosol. Fatty-acid-CoA thioesterase (hexadecenoate), no gene assigned.
- Acetyl-CoA + D-Glucosamine 1-phosphate -> N-Acetyl-D-glucosamine 1-phosphate + CoA + H+ in the cytosol. Glucosamine-1-phosphate N-acetyltransferase (EC 2.3.1.157), encoded by WP_082238545.1.
- N-Acetyl-D-glucosamine 1-phosphate + H+ + UTP -> Diphosphate + UDP-N-acetyl-D-glucosamine in the cytosol. UDP-N-acetylglucosamine diphosphorylase (EC 2.7.7.23), encoded by WP_082238545.1.
- Phosphoenolpyruvate + UDP-N-acetyl-D-glucosamine -> Phosphate + UDP-N-acetyl-3-O-(1-carboxyvinyl)-D-glucosamine in the cytosol. UDP-N-acetylglucosamine 1-carboxyvinyltransferase (EC 2.5.1.7), encoded by WP_053983055.1.
- H+ + NADPH + UDP-N-acetyl-3-O-(1-carboxyvinyl)-D-glucosamine -> NADP+ + UDP-N-acetylmuramate in the cytosol. UDP-N-acetylenolpyruvoylglucosamine reductase (EC 1.3.1.98), encoded by WP_053986258.1.
- L-Alanine + ATP + UDP-N-acetylmuramate -> ADP + H+ + Phosphate + UDP-N-acetylmuramoyl-L-alanine in the cytosol. UDP-N-acetylmuramoyl-L-alanine synthetase (EC 6.3.2.8), encoded by WP_053982767.1.
- ATP + D-Glutamate + UDP-N-acetylmuramoyl-L-alanine -> ADP + H+ + Phosphate + UDP-N-acetylmuramoyl-L-alanyl-D-glutamate in the cytosol. UDP-N-acetylmuramoyl-L-alanyl-D-glutamate synthetase (EC 6.3.2.9), encoded by WP_053985161.1.
- Meso-2,6-Diaminoheptanedioate + ATP + UDP-N-acetylmuramoyl-L-alanyl-D-glutamate -> ADP + H+ + Phosphate + UDP-N-acetylmuramoyl-L-alanyl-D-gamma-glutamyl-meso-2,6-diaminopimelate in the cytosol. UDP-N-acetylmuramoyl-L-alanyl-D-glutamyl-meso-2,6-diaminopimelate synthetase (EC 6.3.2.13), encoded by WP_053985164.1.
- CTP + D-Glucose 1-phosphate + H+ <-> Diphosphate + CDP-glucose in the cytosol. Alpha-D-glucose cytidylyltransferase (EC 2.7.7.33), no gene assigned.
- CDP-glucose -> H2O + CDP-4-dehydro-6-deoxy-D-glucose in the cytosol. CDP glucose 4 6 dehydratase (EC 4.2.1.45), no gene assigned.
- H+ + NADH + CDP-4-dehydro-6-deoxy-D-glucose -> H2O + NAD+ + CDP-4-dehydro-3-6-dideoxy-D-glucose in the cytosol. CDP 4 dehydro 6 deoxyglucose reductase, no gene assigned.
- H+ + NADH + CDP-4-dehydro-3-6-dideoxy-D-glucose -> NAD+ + CDP-abequose in the cytosol. CDP abequose synthase, no gene assigned.
- CDP-abequose + Undecaprenyl diphosphate galactose-rhamnose-mannose -> CDP + H+ + Undecaprenyl diphosphate galactose-rhamnose-mannose-abequose in the cytosol. Abequosyl transferase, no gene assigned.
- Acetyl-CoA + Undecaprenyl diphosphate galactose-rhamnose-mannose-abequose -> CoA + Undecaprenyl diphosphate galactose-rhamnose-mannose-abequose-acetyl in the cytosol. O-antigen Acetyl-Transferase, no gene assigned.
- DTTP + D-Glucose 1-phosphate + H+ -> DTDPglucose + Diphosphate in the cytosol. Glucose-1-phosphate thymidylyltransferase (EC 2.7.7.24), encoded by WP_053982964.1 or WP_053982966.1.
- DTDPglucose -> DTDP-4-dehydro-6-deoxy-D-glucose + H2O in the cytosol. DTDPglucose 4,6-dehydratase (EC 4.2.1.46), encoded by WP_053982965.1 or WP_053982967.1 or WP_053982990.1 or WP_053982993.1.
- DTDP-4-dehydro-6-deoxy-D-glucose -> DTDP-4-dehydro-6-deoxy-L-mannose in the cytosol. DTDP-4-dehydrorhamnose 3,5-epimerase (EC 5.1.3.13), encoded by WP_053982981.1.
- DTDP-4-dehydro-6-deoxy-L-mannose + H+ + NADPH -> DTDP-L-rhamnose + NADP+ in the cytosol. DTDP-4-dehydrorhamnose reductase (EC 1.1.1.133), encoded by WP_053982980.1.
- DTDP-L-rhamnose + Undecaprenyl diphosphate galactose -> DTDP + H+ + Undecaprenyl diphosphate galactose-rhamnose in the cytosol. Rhamnosyl transferase, no gene assigned.
- GDP-D-mannose + Undecaprenyl diphosphate galactose-rhamnose -> GDP + H+ + Undecaprenyl diphosphate galactose-rhamnose-mannose in the cytosol. Mannosyl transferase, no gene assigned.
- D-Glucose 1-phosphate + H+ + UTP -> Diphosphate + UDPglucose in the cytosol. UTP-glucose-1-phosphate uridylyltransferase (irreversible) (EC 2.7.7.9), encoded by WP_053982955.1.
- D-Fructose 6-phosphate + L-Glutamine -> D-Glucosamine 6-phosphate + L-Glutamate in the cytosol. Glutamine-fructose-6-phosphate transaminase (EC 2.6.1.16), encoded by WP_053984253.1.
- D-Glucosamine 1-phosphate <-> D-Glucosamine 6-phosphate in the cytosol. Phosphoglucosamine mutase (EC 5.4.2.10), encoded by WP_053984924.1.
- D-Glutamate <-> L-Glutamate in the cytosol. Glutamate racemase (EC 5.1.1.3), encoded by WP_053982953.1.
- GDP + H+ + D-Mannose 1-phosphate -> GDP-D-mannose + Phosphate in the cytosol. Mannose-1-phosphate guanylyltransferase (GDP) (EC 2.7.7.22), no gene assigned.
- H2O + Two linked disacharide pentapeptide and tripeptide murein units (uncrosslinked, middle of chain) -> D-Alanine + Two linked disacharide tetrapeptide and tripeptide murein units (uncrosslinked, middle of chain) in the extracellular space. Murein D,D-carboxypeptidase (murein5p3p) (periplasm) (EC 3.4.16.4), encoded by WP_053985144.1 or WP_053985297.1.
- H2O + Undecaprenyl diphosphate -> H+ + Phosphate + Undecaprenyl phosphate in the cytosol. Undecaprenyl-diphosphatase, encoded by WP_053984900.1 or WP_053986239.1.
- 2 H+ + Undecaprenyl phosphate + UDPgalactose -> UMP + Undecaprenyl diphosphate galactose in the cytosol. Undecaprenol-phosphate galactosephosphotransferase, no gene assigned.

Genes: WP_053982471.1, WP_053982468.1, WP_053983268.1, WP_053982465.1, WP_053982469.1, WP_053985853.1, WP_053985159.1, WP_082238562.1, WP_053982466.1, WP_053984055.1, WP_053984056.1, WP_082238545.1, WP_053982964.1, WP_053982966.1, WP_053982955.1, WP_053984253.1, WP_053982953.1, WP_053983377.1, WP_053985312.1, WP_053985144.1, WP_053985297.1, WP_053985162.1, WP_053984924.1, WP_053982981.1, WP_053982980.1, WP_053982965.1, WP_053982967.1, WP_053982990.1, WP_053982993.1, WP_053985164.1, WP_053983055.1, WP_053982459.1, WP_053984480.1, WP_053985161.1, WP_053982767.1, WP_053986258.1, WP_053984900.1, WP_053986239.1, WP_053985163.1